L-isoleucine biosynthesis in Candida maltosa Xu316

Class: Amino-acid biosynthesis. Proteins placed by automatic annotation (unreviewed entries).

Sub-pathway: 2-oxobutanoate from L-threonine
Step 1 of 1: threonine ammonia-lyase (EC 4.3.1.19). Genes: G210_1542 (M3IVP9)
  L-threonine = 2-oxobutanoate + NH4(+) [RHEA:22108]

Sub-pathway: L-isoleucine from 2-oxobutanoate
Step 1 of 4: acetolactate synthase (EC 2.2.1.6). Genes: G210_4560 (M3JDW5)
  2 pyruvate + H(+) = (2S)-2-acetolactate + CO2 [RHEA:25249]
Step 3 of 4: dihydroxy-acid dehydratase (EC 4.2.1.9). Genes: G210_1673 (M3HKF3)
  (2R,3R)-2,3-dihydroxy-3-methylpentanoate = (S)-3-methyl-2-oxopentanoate + H2O [RHEA:27694]
  (2R)-2,3-dihydroxy-3-methylbutanoate = 3-methyl-2-oxobutanoate + H2O [RHEA:24809]

Not placed at a step:
Other members. Genes: G210_4045 (M3JSH2), G210_1164 (M3K0R3)
